Predicted complex BEX4-CCL3-FJX1-HOXC6 and others
Organism: Homo sapiens
Complex Portal accession: CPX-14762

Components:
SLIT3 (Slit homolog 3 protein, UniProt O75094)
HOXC6 (Homeobox protein Hox-C6, UniProt P09630)
CCL3 (C-C motif chemokine 3, UniProt P10147)
FJX1 (Four-jointed box protein 1, UniProt Q86VR8)
BEX4 (Protein BEX4, UniProt Q9NWD9)
HS3ST3B1 (Heparan sulfate glucosamine 3-O-sulfotransferase 3B1, UniProt Q9Y662)

hu.MAP: huMAP3_07163.1
Evidence: machine learning method evidence used in automatic assertion (ECO:0008004)